One carbon pool by folate - Pigmentiphaga aceris
KEGG pathway pacr00670
Organism: Pigmentiphaga aceris (Prokaryotes > Bacteria > Betaproteobacteria > Pigmentiphaga)
Genes are placed on KEGG's reference pathway by orthology. The organism may not use every step.
Class: Metabolism > Metabolism of cofactors and vitamins

C1-unit interconversion, prokaryotes (module M00140, partly present):
1. Tetrahydrofolate <=> 5,10-Methylenetetrahydrofolate. 5,10-Methylenetetrahydrofolate + Glycine + H2O <=> Tetrahydrofolate + L-Serine (R00945, EC 2.1.2.1). Catalysed by glycine hydroxymethyltransferase: FXN63_04080.
2. 5,10-Methylenetetrahydrofolate <=> 5,10-Methenyltetrahydrofolate. 5,10-Methylenetetrahydrofolate + NADP+ <=> 5,10-Methenyltetrahydrofolate + NADPH (R01220, EC 1.5.1.5). Catalysed by methylenetetrahydrofolate dehydrogenase (NADP+) / methenyltetrahydrofolate cyclohydrolase: folD (FXN63_08330).
3. 5,10-Methenyltetrahydrofolate <=> 10-Formyltetrahydrofolate. 5,10-Methenyltetrahydrofolate + H2O <=> 10-Formyltetrahydrofolate + H+ (R01655, EC 3.5.4.9). Catalysed by methylenetetrahydrofolate dehydrogenase (NADP+) / methenyltetrahydrofolate cyclohydrolase: folD.
4. 10-Formyltetrahydrofolate <=> Tetrahydrofolate. Reaction R00943. No gene is listed for this step.

Further reactions:
5-Methyltetrahydrofolate <=> Tetrahydrofolate. 5-Methyltetrahydrofolate + L-Homocysteine <=> Tetrahydrofolate + L-Methionine (R00946, EC 2.1.1.13). Catalysed by 5-methyltetrahydrofolate--homocysteine methyltransferase: metH (FXN63_00930).
Tetrahydrofolate <=> 5,10-Methylenetetrahydrofolate. [Protein]-S8-aminomethyldihydrolipoyllysine + Tetrahydrofolate <=> Dihydrolipoylprotein + 5,10-Methylenetetrahydrofolate + Ammonia (R04125, EC 2.1.2.10). Catalysed by glycine cleavage system T protein (aminomethyltransferase): gcvT (FXN63_22650).
5,10-Methylenetetrahydrofolate <=> Dihydrofolate. dUMP + 5,10-Methylenetetrahydrofolate <=> Dihydrofolate + dTMP (R02101, EC 2.1.1.45). Catalysed by thymidylate synthase: FXN63_22575.
Dihydrofolate <=> Tetrahydrofolate. Tetrahydrofolate + NAD+ <=> Dihydrofolate + NADH + H+ (R00936, EC 1.5.1.3). Catalysed by dihydrofolate reductase: FXN63_22620.
Dihydrofolate <=> Tetrahydrofolate. Tetrahydrofolate + NADP+ <=> Dihydrofolate + NADPH + H+ (R00939, EC 1.5.1.3). Catalysed by dihydrofolate reductase: FXN63_22620.
5,10-Methylenetetrahydrofolate => 5-Methyltetrahydrofolate. 5-Methyltetrahydrofolate + NAD+ <=> 5,10-Methylenetetrahydrofolate + NADH + H+ (R07168, EC 1.5.1.54). Catalysed by methylenetetrahydrofolate reductase (NADH): metF (FXN63_02405).
5,10-Methenyltetrahydrofolate => Folinic acid. Folinic acid <=> 5,10-Methenyltetrahydrofolate + H2O (R02300, EC 2.1.2.10). Catalysed by glycine cleavage system T protein (aminomethyltransferase): gcvT.
Folinic acid => 5,10-Methenyltetrahydrofolate. ATP + Folinic acid + H+ <=> ADP + Orthophosphate + 5,10-Methenyltetrahydrofolate (R02301, EC 6.3.3.2). Catalysed by 5-formyltetrahydrofolate cyclo-ligase: FXN63_02380.
5,10-Methenyltetrahydrofolate => Tetrahydrofolate. 5'-Phosphoribosylglycinamide + 5,10-Methenyltetrahydrofolate + H2O <=> 5'-Phosphoribosyl-N-formylglycinamide + Tetrahydrofolate (R04326, EC 2.1.2.2). Catalysed by phosphoribosylglycinamide formyltransferase 1: FXN63_16640.
10-Formyltetrahydrofolate => Tetrahydrofolate. 10-Formyltetrahydrofolate + H2O <=> Formate + Tetrahydrofolate (R00944, EC 3.5.1.10). Catalysed by formyltetrahydrofolate deformylase: purU (FXN63_20565).
10-Formyltetrahydrofolate => Tetrahydrofolate. L-Methionyl-tRNA + 10-Formyltetrahydrofolate <=> Tetrahydrofolate + N-Formylmethionyl-tRNA (R03940, EC 2.1.2.9). Catalysed by methionyl-tRNA formyltransferase: FXN63_00875, FXN63_22565.
10-Formyltetrahydrofolate <=> Tetrahydrofolate. 10-Formyltetrahydrofolate + 5'-Phosphoribosylglycinamide <=> Tetrahydrofolate + 5'-Phosphoribosyl-N-formylglycinamide (R04325, EC 2.1.2.2). Catalysed by phosphoribosylglycinamide formyltransferase 1: FXN63_16640.
10-Formyltetrahydrofolate <=> Tetrahydrofolate. 10-Formyltetrahydrofolate + 1-(5'-Phosphoribosyl)-5-amino-4-imidazolecarboxamide <=> Tetrahydrofolate + 1-(5'-Phosphoribosyl)-5-formamido-4-imidazolecarboxamide (R04560, EC 2.1.2.3). Catalysed by phosphoribosylaminoimidazolecarboxamide formyltransferase / IMP cyclohydrolase: purH (FXN63_21535).
Folate => Tetrahydrofolate. Tetrahydrofolate + 2 NAD+ <=> Folate + 2 NADH + 2 H+ (R00937, EC 1.5.1.3). Catalysed by dihydrofolate reductase: FXN63_22620.
Folate => Tetrahydrofolate. Tetrahydrofolate + 2 NADP+ <=> Folate + 2 NADPH + 2 H+ (R00940, EC 1.5.1.3). Catalysed by dihydrofolate reductase: FXN63_22620.
Folate <=> Dihydrofolate. Dihydrofolate + NAD+ <=> Folate + NADH + H+ (R02235, EC 1.5.1.3). Catalysed by dihydrofolate reductase: FXN63_22620.
Folate <=> Dihydrofolate. Dihydrofolate + NADP+ <=> Folate + NADPH + H+ (R02236, EC 1.5.1.3). Catalysed by dihydrofolate reductase: FXN63_22620.

Modules complete in this genome:
Tetrahydrofolate biosynthesis, GTP => THF (M00126)
Glycine cleavage system (M00621)
